# EIF3D
Organism: Homo sapiens
Evidence: text mining, prediction, high-throughput screens or automatic expansion of pathway diagrams; not curated as such by hand
Identifier: O15371
Protein name: Eukaryotic translation initiation factor 3 subunit D

Text-mined or predicted regulation:
E2F4 (Transcription factor E2F4) regulates transcription of EIF3D [HTRIdb, PAZAR, DoRothEA confidence D; PMID 17531812]
HIF1A (Hypoxia-inducible factor 1-alpha) regulates transcription of EIF3D [HTRIdb, PAZAR, DoRothEA confidence D; PMID 19828020]
Transcription factors without a cited paper, each regulates transcription of EIF3D: CEBPA, CTCF, E2F1, ETS1, MITF, STAT1, TFAP2C [PAZAR, DoRothEA confidence D]; ELF1, TAF1 [ENCODE-proximal]; FOS [JASPAR, PAZAR, DoRothEA confidence C]; GLYR1, SMAD5 [ReMap, DoRothEA confidence D]